8010 (GEMsforTrophicLevels): Heme synthesis
Organism: Esox lucius
4 reactions and 2 genes.

reaction | equation | compartment | EC | gene rule | PMID
Protoporphyrinogen Oxidase, Mitochondrial | 3 O2 + 2 protoporphyrinogen IX => 6 H2O + 2 protoporphyrin | mitochondria | 1.3.3.4 | ppox | 8771201
Ferrochelatase, Mitochondrial | Fe2+ + protoporphyrin => 2 H+ + heme | mitochondria | 4.99.1.1 | fech | 7983009
Protoporphyrinogen Oxidase (Aerobic) | 1.5 O2 + protoporphyrinogen IX => 3 H2O + protoporphyrin | cytosol | - | - | 21749716
Ferrochelatase, Cytosol | Fe2+ + protoporphyrin => 2 H+ + heme | cytosol | - | - | 21749716

Genes: fech, ppox